Glycolysis in Aurantimonas manganoxydans SI85-9A1

Class: Carbohydrate degradation. Proteins placed by automatic annotation (unreviewed entries).

Sub-pathway: D-glyceraldehyde 3-phosphate and glycerone phosphate from D-glucose
Step 2 of 4: glucose-6-phosphate isomerase (EC 5.3.1.9). Genes: pgi (SI859A1_00444, Q1YGZ5)
  alpha-D-glucose 6-phosphate = beta-D-fructose 6-phosphate [RHEA:11816]
Step 4 of 4: fructose-bisphosphate aldolase (EC 4.1.2.13). Genes: SI859A1_00469 (Q1YGX0)
  beta-D-fructose 1,6-bisphosphate = D-glyceraldehyde 3-phosphate + dihydroxyacetone phosphate [RHEA:14729]

Sub-pathway: D-glyceraldehyde 3-phosphate from glycerone phosphate
Step 1 of 1: triose-phosphate isomerase (EC 5.3.1.1). Genes: SI859A1_03503 (Q1YEN0), tpiA (SI859A1_01659, Q1YI25)
  D-glyceraldehyde 3-phosphate = dihydroxyacetone phosphate [RHEA:18585]

Sub-pathway: pyruvate from D-glyceraldehyde 3-phosphate
Step 2 of 5: phosphoglycerate kinase (EC 2.7.2.3). Genes: pgk (SI859A1_00631, Q1YKL2)
  (2R)-3-phosphoglycerate + ATP = (2R)-3-phospho-glyceroyl phosphate + ADP [RHEA:14801]
Step 3 of 5: phosphoglycerate mutase (2,3-diphosphoglycerate-dependent) (EC 5.4.2.11); phosphoglycerate mutase (2,3-diphosphoglycerate-independent) (EC 5.4.2.12). Genes: gpmA (SI859A1_03346, Q1YF35)
  (2R)-2-phosphoglycerate = (2R)-3-phosphoglycerate [RHEA:15901]
Step 4 of 5: phosphopyruvate hydratase (EC 4.2.1.11). Genes: eno (SI859A1_01664, Q1YI20)
  (2R)-2-phosphoglycerate = phosphoenolpyruvate + H2O [RHEA:10164]
Step 5 of 5: pyruvate kinase (EC 2.7.1.40). Genes: SI859A1_00818 (Q1YK28)
  pyruvate + ATP = phosphoenolpyruvate + ADP + H(+) [RHEA:18157]
